Butanoate metabolism - Grimontia hollisae
KEGG pathway gho00650
Organism: Grimontia hollisae (Prokaryotes > Bacteria > other Gammaproteobacteria > Grimontia)
Derived from the reference map by orthology, which does not show that the pathway is active here.
Class: Metabolism > Carbohydrate metabolism

[GABA (gamma-Aminobutyrate) shunt (module M00027, partly present)]
1. L-Glutamate => 4-Aminobutanoate. Reaction R00261. No gene is listed for this step.
2. 4-Aminobutanoate <=> Succinate semialdehyde. 4-Aminobutanoate + 2-Oxoglutarate <=> Succinate semialdehyde + L-Glutamate (R01648, EC 2.6.1.19). Catalysed by 4-aminobutyrate aminotransferase / (S)-3-amino-2-methylpropionate transaminase / 5-aminovalerate transaminase: gabT (AL542_03415).
3. Succinate semialdehyde => Succinate. Succinate semialdehyde + NAD+ + H2O <=> Succinate + NADH + H+ (R00713, EC 1.2.1.16). Catalysed by succinate-semialdehyde dehydrogenase / glutarate-semialdehyde dehydrogenase: gabD (AL542_03410), AL542_16430. Alternatively: Succinate semialdehyde + NADP+ + H2O <=> Succinate + NADPH + H+ (R00714, EC 1.2.1.16, 1.2.1.79). Catalysed by succinate-semialdehyde dehydrogenase / glutarate-semialdehyde dehydrogenase: gabD, AL542_16430.

[Further reactions]
* Acetyl-CoA <=> Acetoacetyl-CoA. 2 Acetyl-CoA <=> CoA + Acetoacetyl-CoA (R00238, EC 2.3.1.9). Catalysed by acetyl-CoA C-acetyltransferase: AL542_06220.
* Acetoacetate <=> (R)-3-Hydroxybutanoate. (R)-3-Hydroxybutanoate + NAD+ <=> Acetoacetate + NADH + H+ (R01361, EC 1.1.1.30). Catalysed by 3-hydroxybutyrate dehydrogenase: AL542_15095.
* Acetoacetate => Acetoacetyl-CoA. ATP + Acetoacetate + CoA <=> AMP + Diphosphate + Acetoacetyl-CoA (R01357, EC 6.2.1.16). Catalysed by acetoacetyl-CoA synthetase: AL542_10985.
* Propan-2-ol <=> Acetone. Propan-2-ol + NAD+ <=> Acetone + NADH + H+ (R10703, EC 1.1.1.-). Catalysed by alcohol dehydrogenase: AL542_01835.
* Succinate <=> Fumarate. Quinone + Succinate <=> Hydroquinone + Fumarate (R02164, EC 1.3.5.1). Catalysed by succinate dehydrogenase flavoprotein subunit: AL542_04465; succinate dehydrogenase iron-sulfur subunit: sdhB (AL542_04460); succinate dehydrogenase cytochrome b subunit: AL542_04475; succinate dehydrogenase membrane anchor subunit: sdhD (AL542_04470); succinate dehydrogenase flavoprotein subunit: AL542_11110; succinate dehydrogenase iron-sulfur subunit: AL542_11105; succinate dehydrogenase subunit C: AL542_11100; succinate dehydrogenase subunit D: AL542_11095.
* Pyruvate => Acetyl-CoA. Acetyl-CoA + Formate <=> CoA + Pyruvate (R00212, EC 2.3.1.54). Catalysed by formate C-acetyltransferase: pflB (AL542_13765).
* Pyruvate => (S)-2-Acetolactate. (S)-2-Acetolactate + CO2 <=> 2 Pyruvate (R00226, EC 2.2.1.6). Catalysed by acetolactate synthase I/II/III large subunit: AL542_09780, AL542_11775; acetolactate synthase I/III small subunit: AL542_11780; acetolactate synthase II small subunit: AL542_09775.
* (R)-Acetoin <=> (R,R)-Butane-2,3-diol. (R,R)-Butane-2,3-diol + NAD+ <=> (R)-Acetoin + NADH + H+ (R02946, EC 1.1.1.4). Catalysed by meso-butanediol dehydrogenase / (S,S)-butanediol dehydrogenase / diacetyl reductase: AL542_16465.
* Diacetyl => (R)-Acetoin. (R)-Acetoin + NAD+ <=> Diacetyl + NADH + H+ (R02855, EC 1.1.1.303). Catalysed by meso-butanediol dehydrogenase / (S,S)-butanediol dehydrogenase / diacetyl reductase: AL542_16465.
* Diacetyl => (S)-Acetoin. Diacetyl + NADH + H+ <=> (S)-Acetoin + NAD+ (R09078, EC 1.1.1.304). Catalysed by meso-butanediol dehydrogenase / (S,S)-butanediol dehydrogenase / diacetyl reductase: AL542_16465.
* (S)-Acetoin <=> (S,S)-Butane-2,3-diol. (S,S)-Butane-2,3-diol + NAD+ <=> (S)-Acetoin + NADH + H+ (R03707, EC 1.1.1.76). Catalysed by meso-butanediol dehydrogenase / (S,S)-butanediol dehydrogenase / diacetyl reductase: AL542_16465.
* Butanal => Butanoyl-CoA. Butanal + CoA + NAD+ <=> Butanoyl-CoA + NADH + H+ (R01172, EC 1.2.1.10). Catalysed by acetaldehyde dehydrogenase / alcohol dehydrogenase: AL542_04110.
* Crotonoyl-CoA => Butanoyl-CoA. Butanoyl-CoA + NAD+ <=> Crotonoyl-CoA + NADH + H+ (R01171, EC 1.3.1.44). Catalysed by enoyl-[acyl-carrier protein] reductase / trans-2-enoyl-CoA reductase (NAD+): AL542_14880.
* Crotonoyl-CoA <=> (S)-3-Hydroxybutanoyl-CoA. (S)-3-Hydroxybutanoyl-CoA <=> Crotonoyl-CoA + H2O (R03026, EC 4.2.1.17). Catalysed by 3-hydroxyacyl-CoA dehydrogenase / enoyl-CoA hydratase / 3-hydroxybutyryl-CoA epimerase: fadJ (AL542_05195); 3-hydroxyacyl-CoA dehydrogenase / enoyl-CoA hydratase / 3-hydroxybutyryl-CoA epimerase / enoyl-CoA isomerase: fadB (AL542_09495).
* (S)-3-Hydroxybutanoyl-CoA <=> Acetoacetyl-CoA. (S)-3-Hydroxybutanoyl-CoA + NAD+ <=> Acetoacetyl-CoA + NADH + H+ (R01975, EC 1.1.1.35). Catalysed by 3-hydroxyacyl-CoA dehydrogenase / enoyl-CoA hydratase / 3-hydroxybutyryl-CoA epimerase: fadJ; 3-hydroxyacyl-CoA dehydrogenase / enoyl-CoA hydratase / 3-hydroxybutyryl-CoA epimerase / enoyl-CoA isomerase: fadB.
* (S)-3-Hydroxybutanoyl-CoA <=> (R)-3-Hydroxybutanoyl-CoA (R03276, EC 5.1.2.3). Catalysed by 3-hydroxyacyl-CoA dehydrogenase / enoyl-CoA hydratase / 3-hydroxybutyryl-CoA epimerase: fadJ; 3-hydroxyacyl-CoA dehydrogenase / enoyl-CoA hydratase / 3-hydroxybutyryl-CoA epimerase / enoyl-CoA isomerase: fadB.
* (R)-3-Hydroxybutanoyl-CoA <=> Acetoacetyl-CoA. (R)-3-Hydroxybutanoyl-CoA + NADP+ <=> Acetoacetyl-CoA + NADPH + H+ (R01977, EC 1.1.1.36). Catalysed by acetoacetyl-CoA reductase: AL542_06215.
* (R)-3-Hydroxybutanoyl-CoA <=> Poly-beta-hydroxybutyrate. n (R)-3-Hydroxybutanoyl-CoA <=> Poly-beta-hydroxybutyrate + n CoA (R04254, EC 2.3.1.304). Catalysed by poly[(R)-3-hydroxyalkanoate] polymerase subunit PhaC: AL542_06230.
* Poly-beta-hydroxybutyrate <=> (R)-3-((R)-3-Hydroxybutanoyloxy)butanoate. Poly-beta-hydroxybutyrate + H2O <=> Poly[(R)-3-hydroxybutanoate]x + (R)-3-((R)-3-Hydroxybutanoyloxy)butanoate (R05118, EC 3.1.1.75). Catalysed by poly(3-hydroxybutyrate) depolymerase: AL542_12820.
* Glutaconyl-1-CoA => Crotonoyl-CoA. Glutaconyl-1-CoA <=> Crotonoyl-CoA + CO2 (R03028, EC 1.3.8.6, 7.2.4.5). Catalysed by carboxybiotin decarboxylase: AL542_06680.
* meso-2,3-Butanediol <=> (R)-Acetoin. meso-2,3-Butanediol + NAD+ <=> (R)-Acetoin + NADH + H+ (R10505, EC 1.1.1.-). Catalysed by meso-butanediol dehydrogenase / (S,S)-butanediol dehydrogenase / diacetyl reductase: AL542_16465.

[Compounds on the reference map, across all species]
Pyruvate; Acetyl-CoA; L-Glutamate; 2-Oxoglutarate; Succinate; Succinyl-CoA; Fumarate; Methanol; Butanoyl-CoA; Acetoacetate; Acetone; Succinate semialdehyde; Butanoic acid; Acetoacetyl-CoA; 4-Aminobutanoate; (S)-3-Hydroxy-3-methylglutaryl-CoA; (R)-Malate; Diacetyl; (R)-Acetoin; Crotonoyl-CoA; 4-Hydroxybutanoic acid; (R)-3-Hydroxybutanoate; (S)-3-Hydroxybutanoyl-CoA; Maleic acid; Butanal; (S)-Acetoin; Propan-2-ol; Vinylacetyl-CoA; Glutaconyl-1-CoA; Butanoylphosphate; 2-Hydroxyglutarate; (R,R)-Butane-2,3-diol; (S,S)-Butane-2,3-diol; 2-Hydroxyglutaryl-CoA; (R)-3-Hydroxybutanoyl-CoA; (R)-3-((R)-3-Hydroxybutanoyloxy)butanoate; (S)-2-Acetolactate; 1-Butanol; Poly-beta-hydroxybutyrate; 3-Butynoate; 3-Butyn-1-al; 3-Butyn-1-ol; 4-Hydroxybutyryl-CoA; Methyl acetate; meso-2,3-Butanediol; Propane; Butane

[Related pathways]
* Glycolysis / Gluconeogenesis; Citrate cycle (TCA cycle); Alanine, aspartate and glutamate metabolism; Arginine and proline metabolism; Pyruvate metabolism; Vitamin B6 metabolism
